Anaplerotic Reactions in Hellea balneolensis DSM 19091
Subsystem of EMBL GEMs Hellea balneolensis DSM 19091, a genome-scale metabolic model of Hellea balneolensis DSM 19091. It holds 6 reactions and 7 genes.
The model file names no subsystems; reactions are grouped by the subsystem or pathway that their identifiers have in BiGG, VMH, KEGG or MetaCyc, so a group may be only a fragment of its pathway.

reaction | equation | compartment | EC | gene rule | PMID
ICL: Isocitrate lyase | Isocitrate -> Glyoxylate + Succinate | cytosol | 4.1.3.1 | WP_026941408.1 | -
MALS: Malate synthase | Acetyl-CoA + Glyoxylate + H2O -> CoA + H+ + L-Malate | cytosol | 2.3.3.9 | WP_051279370.1 | -
ME2: Malic enzyme (NADP) | L-Malate + NADP+ -> CO2 + NADPH + Pyruvate | cytosol | 1.1.1.40 | WP_051279567.1 | -
PPA: Inorganic diphosphatase | H2O + Diphosphate -> H+ + 2 Phosphate | cytosol | 3.6.1.1 | WP_026940889.1 or WP_026941118.1 or WP_051279395.1 | -
PPA2: Inorganic triphosphatase | H2O + Inorganic triphosphate -> H+ + Phosphate + Diphosphate | cytosol | 3.6.1.25 | WP_026940889.1 or WP_051279395.1 | -
PPC: Phosphoenolpyruvate carboxylase | CO2 + H2O + Phosphoenolpyruvate -> H+ + Oxaloacetate + Phosphate | cytosol | 4.1.1.31 | WP_084168907.1 | -